# Amino acid metabolism > degradation > gamma-aminobutyrate (GABA)

Organism: Oryza sativa Kitaake
Source: MapMan bin assignment (PLAZA 5.0)

Amino acid metabolism > degradation > gamma-aminobutyrate (GABA) > gamma-aminobutyric acid pyruvate transaminase (4):
- OsKitaake02g010200
- OsKitaake04g260000
- OsKitaake04g260100
- OsKitaake08g067200

Amino acid metabolism > degradation > gamma-aminobutyrate (GABA) > succinate formation (1):
OsKitaake02g058200

Amino acid metabolism > degradation > gamma-aminobutyrate (GABA) > gamma-hydroxybutyrate formation (2):
OsKitaake01g216400 OsKitaake02g211400

Identifier: 4.2.2
Parent bin: Amino acid metabolism > degradation
Child terms with annotated genes: Amino acid metabolism > degradation > gamma-aminobutyrate (GABA) > gamma-aminobutyric acid pyruvate transaminase (4); Amino acid metabolism > degradation > gamma-aminobutyrate (GABA) > succinate formation (1); Amino acid metabolism > degradation > gamma-aminobutyrate (GABA) > gamma-hydroxybutyrate formation (2)
